Purine catabolism in Blautia hydrogenotrophica ERR1022315
Subsystem of AGORA2 Blautia hydrogenotrophica ERR1022315, a genome-scale metabolic model of Blautia hydrogenotrophica ERR1022315, version 2.01. It holds 10 reactions and 7 genes.

1. 5aizc decarboxylase (5AIZCDC), EC 4.1.1.21
   5-amino-1-(5-phospho-D-ribosyl)imidazole-4-carboxylate + H+ -> 5-amino-1-(5-phospho-D-ribosyl)imidazole + CO2  (cytosol)
   Genes: (ERR1022315.contigs.RAST.CDS.3116 and unknown gene) or ERR1022315.contigs.RAST.CDS.3116

2. adenosine hydrolase (ADNUC), EC 3.2.2.8
   Adenosine + H2O -> Adenine + D-ribose  (cytosol)
   Genes: ERR1022315.contigs.RAST.CDS.2253

3. Purine-Nucleoside Phosphorylase (Deoxyadenosine) (PUNP2), EC 2.4.2.1
   2-deoxyadenosine + phosphate <-> 2-Deoxy-D-ribose 1-phosphate + Adenine  (cytosol)
   Genes: ERR1022315.contigs.RAST.CDS.1718

4. Purine-Nucleoside Phosphorylase (Deoxyguanosine) (PUNP4), EC 2.4.2.1, 2.4.2.4
   Deoxyguanosine + phosphate <-> 2-Deoxy-D-ribose 1-phosphate + Guanine  (cytosol)
   Genes: ERR1022315.contigs.RAST.CDS.1718

5. Purine-Nucleoside Phosphorylase (Deoxyinosine) (PUNP6), EC 2.4.2.1, 2.4.2.4
   Deoxyinosine + phosphate <-> 2-Deoxy-D-ribose 1-phosphate + Hypoxanthine  (cytosol)
   Genes: ERR1022315.contigs.RAST.CDS.1718

6. Purine-Nucleoside Phosphorylase (Inosine) (PUNP5), EC 2.4.2.1, 2.4.2.15
   Inosine + phosphate <-> Hypoxanthine + alpha-D-Ribose 1-phosphate  (cytosol)
   Genes: ERR1022315.contigs.RAST.CDS.1718

7. Purine-Nucleoside Phosphorylase (Guanosine) (PUNP3), EC 2.4.2.1, 2.4.2.15
   Guanosine + phosphate <-> Guanine + alpha-D-Ribose 1-phosphate  (cytosol)
   Genes: ERR1022315.contigs.RAST.CDS.1718

8. 5-Nucleotidase (IMP) (NTD11), EC 3.1.3.5, 3.1.3.99
   H2O + IMP -> Inosine + phosphate  (cytosol)
   Genes: ERR1022315.contigs.RAST.CDS.2672

9. Xanthine phosphoribosyltransferase, reversible (XPPTr), EC 2.4.2.22, 2.4.2.8
   Diphosphate + Xanthosine 5-phosphate <-> 5-Phospho-alpha-D-ribose 1-diphosphate + Xanthine  (cytosol)
   Genes: ERR1022315.contigs.RAST.CDS.2800 or ERR1022315.contigs.RAST.CDS.2606

10. Xanthine:NAD+ Oxidoreductase (r0502), EC 1.17.1.4
   H2O + NAD+ + Xanthine -> H+ + NADH + Urate  (cytosol)
   Genes: ERR1022315.contigs.RAST.CDS.2609 and unknown genes

Genes: ERR1022315.contigs.RAST.CDS.3116, ERR1022315.contigs.RAST.CDS.2253, ERR1022315.contigs.RAST.CDS.2672, ERR1022315.contigs.RAST.CDS.1718, ERR1022315.contigs.RAST.CDS.2800, ERR1022315.contigs.RAST.CDS.2606, ERR1022315.contigs.RAST.CDS.2609